Organism: Ananas comosus
Source: MapMan bin assignment (PLAZA 5.0)

Genes assigned to this bin (1):
- LOC109715334 (prolycopene isomerase 1, chloroplastic)

MapMan bin: Secondary metabolism > terpenoids > carotenoid biosynthesis > carotenes > carotenoid isomerase (CrtISO)
Identifier: 9.1.6.1.7
Parent bin: Secondary metabolism > terpenoids > carotenoid biosynthesis > carotenes
